# Protein biosynthesis > cytosolic ribosome > large subunit (LSU) > LSU processome component > pre-60S subunit nuclear export > NMD3 export factor

Organism: Galdieria sulphuraria
Source: MapMan bin assignment (Mercator4 X4, Ensembl Plants 39)

Genes assigned to this bin (1):
- Gasu_49430 (nonsense-mediated mRNA decay protein 3)

Identifier: 17.1.1.2.17.1
Parent bin: Protein biosynthesis > cytosolic ribosome > large subunit (LSU) > LSU processome component > pre-60S subunit nuclear export
